RNA processing > pre-mRNA splicing > U2-type-intron-specific major spliceosome > U1 small nuclear ribonucleoprotein particle (snRNP) > pre-mRNA splicing regulator (DDX5)
Carpinus fangiana, MapMan bin assignment (PLAZA 5.0)

Identifier: 16.2.1.1.4
Parent bin: RNA processing > pre-mRNA splicing > U2-type-intron-specific major spliceosome > U1 small nuclear ribonucleoprotein particle (snRNP)

Genes assigned to this bin (3):
- Cfa026160
- Cfa019205
- Cfa003592
